A KEGG organism pathway
Organism: Phnomibacter ginsenosidimutans (Prokaryotes > Bacteria > Bacteroidota > Phnomibacter)
Projected from a reference pathway through KEGG orthologs, so not all of it need apply to this organism.
Only part of this genome's gene assignments is listed here.

[Reaction sequence 1 (genes listed for only part of it)]
1. L-Tyrosine <=> 3-(4-Hydroxyphenyl)pyruvate. L-Tyrosine + 2-Oxoglutarate <=> 3-(4-Hydroxyphenyl)pyruvate + L-Glutamate (R00734, EC 2.6.1.1, 2.6.1.9). Catalysed by aspartate aminotransferase: GLV81_04180, GLV81_08665; histidinol-phosphate aminotransferase: GLV81_09965, hisC (GLV81_13530).
2. 3-(4-Hydroxyphenyl)pyruvate => Homogentisate. 3-(4-Hydroxyphenyl)pyruvate + Oxygen <=> Homogentisate + CO2 (R02521, EC 1.13.11.27). Catalysed by 4-hydroxyphenylpyruvate dioxygenase: hppD (GLV81_10720).
3. Homogentisate => 4-Maleylacetoacetate. Homogentisate + Oxygen <=> 4-Maleylacetoacetate (R02519, EC 1.13.11.5). Catalysed by homogentisate 1,2-dioxygenase: GLV81_09950.
4. 4-Maleylacetoacetate => 4-Fumarylacetoacetate. Reaction R03181.
5. 4-Fumarylacetoacetate => Acetoacetate + Fumarate. Acetoacetate + Fumarate <=> 4-Fumarylacetoacetate + H2O (R01364, EC 3.7.1.2). Catalysed by fumarylacetoacetate (FAA) hydrolase: GLV81_17055.

This pathway is Tyrosine metabolism - Phnomibacter ginsenosidimutans.
KEGG pathway fls00350
Class: Metabolism > Amino acid metabolism
